Citrate cycle (TCA cycle) in Actibacterium sp. EMB200-NS6
Subsystem of KBase model GCF_001305615.1, a genome-scale metabolic model of Actibacterium sp. EMB200-NS6. It holds 11 reactions and 9 genes.
The model file names no subsystems; reactions are grouped by the subsystem or pathway that their identifiers have in BiGG, VMH, KEGG or MetaCyc, so a group may be only a fragment of its pathway.

1. (S)-malate:NAD+ oxidoreductase, EC 1.1.1.299, 1.1.1.37
   NAD + L-Malate ⇌ NADH + Oxaloacetate + H+  (cytosol)
   Genes: TQ29_RS02425

2. acetyl-CoA:oxaloacetate C-acetyltransferase (thioester-hydrolysing), EC 2.3.3.1, 2.3.3.16, 2.3.3.3
   H2O + Acetyl-CoA + Oxaloacetate → CoA + H+ + Citrate  (cytosol)
   Genes: TQ29_RS10630

3. citrate hydro-lyase (cis-aconitate-forming), EC 4.2.1.3, 4.2.1.4
   Citrate ⇌ H2O + cis-Aconitate  (cytosol)
   Genes: TQ29_RS07945

4. isocitrate hydro-lyase (cis-aconitate-forming), EC 4.2.1.3
   Isocitrate ⇌ H2O + cis-Aconitate  (cytosol)
   Genes: TQ29_RS07945

5. Succinate:CoA ligase (ADP-forming), EC 6.2.1.5
   ATP + CoA + Succinate ⇌ ADP + Phosphate + Succinyl-CoA  (cytosol)
   Genes: TQ29_RS02420 and TQ29_RS02410

6. succinyl-CoA:enzyme N6-(dihydrolipoyl)lysine S-succinyltransferase, EC 2.3.1.61
   Succinyl-CoA + Dihydrolipoamide ⇌ CoA + S-Succinyldihydrolipoamide  (cytosol)
   Genes: TQ29_RS02400

7. 3-Carboxy-1-hydroxypropyl-ThPP:lipoamde, EC 1.2.4.2
   Lipoamide + 3-Carboxy-1-hydroxypropyl-ThPP ⇌ TPP + S-Succinyldihydrolipoamide  (cytosol)
   Genes: TQ29_RS02405

8. 2-Oxoglutarate:Thiamin diphosphate 2-oxidoreductase(decarboxylating, EC 1.2.4.2
   2-Oxoglutarate + TPP + H+ → CO2 + 3-Carboxy-1-hydroxypropyl-ThPP  (cytosol)
   Genes: TQ29_RS02405

9. (S)-malate hydro-lyase (fumarate-forming), EC 4.2.1.2
   L-Malate ⇌ H2O + Fumarate  (cytosol)
   Genes: TQ29_RS12295

10. Isocitrate:NADP+ oxidoreductase (decarboxylating), EC 1.1.1.42
   NADP + Isocitrate ⇌ NADPH + H+ + Oxalosuccinate  (cytosol)
   Genes: TQ29_RS09205

11. oxalosuccinate carboxy-lyase (2-oxoglutarate-forming), EC 1.1.1.42, 4.1.1.-
   H+ + Oxalosuccinate → CO2 + 2-Oxoglutarate  (cytosol)
   Genes: TQ29_RS09205

Genes: TQ29_RS09205, TQ29_RS02405, TQ29_RS02400, TQ29_RS02425, TQ29_RS02420, TQ29_RS02410, TQ29_RS12295, TQ29_RS07945, TQ29_RS10630